L-tryptophan biosynthesis in Calditerrivibrio nitroreducens DSM 19672

Class: Amino-acid biosynthesis. Proteins placed by automatic annotation (unreviewed entries).

Sub-pathway: L-tryptophan from chorismate
Step 2 of 5: anthranilate phosphoribosyltransferase (EC 2.4.2.18). Genes: trpD (Calni_0979, E4THW0)
  N-(5-phospho-beta-D-ribosyl)anthranilate + diphosphate = 5-phospho-alpha-D-ribose 1-diphosphate + anthranilate [RHEA:11768]
Step 3 of 5: phosphoribosylanthranilate isomerase (EC 5.3.1.24). Genes: trpF (Calni_0981, E4THW2)
  N-(5-phospho-beta-D-ribosyl)anthranilate = 1-(2-carboxyphenylamino)-1-deoxy-D-ribulose 5-phosphate [RHEA:21540]
Step 4 of 5: indole-3-glycerol-phosphate synthase (EC 4.1.1.48). Genes: Calni_0980 (E4THW1)
  1-(2-carboxyphenylamino)-1-deoxy-D-ribulose 5-phosphate + H(+) = (1S,2R)-1-C-(indol-3-yl)glycerol 3-phosphate + CO2 + H2O [RHEA:23476]
Step 5 of 5: tryptophan synthase (EC 4.2.1.20). Genes: trpB (Calni_2017, E4THH6), trpB (Calni_0982, E4THW3), Calni_0983 (E4THW4)
  (1S,2R)-1-C-(indol-3-yl)glycerol 3-phosphate + L-serine = D-glyceraldehyde 3-phosphate + L-tryptophan + H2O [RHEA:10532]
